Organism: Homo sapiens
Evidence: text mining, prediction, high-throughput screens or automatic expansion of pathway diagrams; not curated as such by hand

Text-mined or predicted regulation:
- ZNF236 (Zinc finger protein 236) induces transcription of [this gene product] [ExTRI; PMID 9832517]
- Transcription factors without a cited paper, each regulates transcription of [this gene product]: ATF3, CEBPB, CEBPG, MEIS1, TCF7L2, TFAP2A, XBP1, ZNF175 [ReMap, DoRothEA confidence D]; CEBPA, FOXA1, GATA3, HNF4A [PAZAR, ReMap, DoRothEA confidence B]; CTCF, EGR1, ESR1, GATA2, SOX2, SPI1, STAT1, TFAP2C [PAZAR, DoRothEA confidence D]; ETS1 [ARACNe-GTEx, PAZAR, DoRothEA confidence D]; NFIC, SRF [ARACNe-GTEx, ReMap, DoRothEA confidence C]

Target: FERMT2
Identifier: Q96AC1
Protein name: Fermitin family homolog 2